LPS O-antigen biosynthesis in marine gamma proteobacterium HTCC2143

Class: Bacterial outer membrane biogenesis. Proteins placed by automatic annotation (unreviewed entries).

Member: dTDP-4-dehydrorhamnose reductase (EC 1.1.1.133). Genes: GP2143_15996 (A0Y9G9), GP2143_01345 (A0YGK7)
  dTDP-beta-L-rhamnose + NADP(+) = dTDP-4-dehydro-beta-L-rhamnose + NADPH + H(+) [RHEA:21796]
